Alanine, aspartate and glutamate metabolism - Postia placenta
KEGG pathway ppl00250
Organism: Postia placenta (Eukaryotes > Fungi > Basidiomycetes > Agaricomycetes)
The steps and any description are KEGG's general ones. This genome's genes are matched to them by orthology.
Only part of this genome's gene assignments is listed here.
Class: Metabolism > Amino acid metabolism

Reactions
4-Aminobutanoate <=> Succinate semialdehyde. 4-Aminobutanoate + 2-Oxoglutarate <=> Succinate semialdehyde + L-Glutamate (R01648, EC 2.6.1.19). Catalysed by 4-aminobutyrate aminotransferase: POSPLDRAFT_89437.
L-Glutamate => L-Glutamine. ATP + L-Glutamate + Ammonia <=> ADP + Orthophosphate + L-Glutamine (R00253, EC 6.3.1.2). Catalysed by glutamine synthetase: POSPLDRAFT_91180.
N6-(1,2-Dicarboxyethyl)-AMP => Fumarate. N6-(1,2-Dicarboxyethyl)-AMP <=> Fumarate + AMP (R01083, EC 4.3.2.2). Catalysed by adenylosuccinate lyase: POSPLDRAFT_97136.
